Cell wall organisation > sporopollenin > exine wall formation
Punica granatum, MapMan bin assignment (PLAZA 5.0)

Identifier: 21.8.3
Parent bin: Cell wall organisation > sporopollenin
Child terms with annotated genes: Cell wall organisation > sporopollenin > exine wall formation > exine patterning factor (DEX1) (1); Cell wall organisation > sporopollenin > exine wall formation > exine patterning factor (NEF1) (1); Cell wall organisation > sporopollenin > exine wall formation > primexine deposition factor (NPU) (1)

Cell wall organisation > sporopollenin > exine wall formation > exine patterning factor (DEX1) (1):
PGR031G2805

Cell wall organisation > sporopollenin > exine wall formation > exine patterning factor (NEF1) (1):
PGR119G2201

Cell wall organisation > sporopollenin > exine wall formation > primexine deposition factor (NPU) (1):
- PGR004G2541
